Pathway: Lysine biosynthesis - Sphingomonas aerolata
KEGG pathway saer00300
Organism: Sphingomonas aerolata (Prokaryotes > Bacteria > Alphaproteobacteria > Sphingomonas)
Derived from the reference map by orthology, which does not show that the pathway is active here.
Class: Metabolism > Amino acid metabolism

## Lysine biosynthesis, succinyl-DAP pathway, aspartate => lysine (module M00016, partly present)
(1) L-Aspartate => 4-Phospho-L-aspartate. ATP + L-Aspartate <=> ADP + 4-Phospho-L-aspartate (R00480, EC 2.7.2.4). Catalysed by aspartate kinase: NEF64_03210.
(2) 4-Phospho-L-aspartate => L-Aspartate 4-semialdehyde. L-Aspartate 4-semialdehyde + Orthophosphate + NADP+ <=> 4-Phospho-L-aspartate + NADPH + H+ (R02291, EC 1.2.1.11). Catalysed by aspartate-semialdehyde dehydrogenase: NEF64_12030.
(3) L-Aspartate 4-semialdehyde => (2S,4S)-4-Hydroxy-2,3,4,5-tetrahydrodipicolinate. L-Aspartate 4-semialdehyde + Pyruvate <=> (2S,4S)-4-Hydroxy-2,3,4,5-tetrahydrodipicolinate + H2O (R10147, EC 4.3.3.7). Catalysed by 4-hydroxy-tetrahydrodipicolinate synthase: dapA (NEF64_09985).
(4) (2S,4S)-4-Hydroxy-2,3,4,5-tetrahydrodipicolinate => 2,3,4,5-Tetrahydrodipicolinate. 2,3,4,5-Tetrahydrodipicolinate + NAD+ + H2O <=> (2S,4S)-4-Hydroxy-2,3,4,5-tetrahydrodipicolinate + NADH + H+ (R04198, EC 1.17.1.8). Catalysed by 4-hydroxy-tetrahydrodipicolinate reductase: dapB (NEF64_15875). Alternatively: 2,3,4,5-Tetrahydrodipicolinate + NADP+ + H2O <=> (2S,4S)-4-Hydroxy-2,3,4,5-tetrahydrodipicolinate + NADPH + H+ (R04199, EC 1.17.1.8). Catalysed by 4-hydroxy-tetrahydrodipicolinate reductase: dapB.
(5) 2,3,4,5-Tetrahydrodipicolinate => N-Succinyl-2-L-amino-6-oxoheptanedioate. Succinyl-CoA + 2,3,4,5-Tetrahydrodipicolinate + H2O <=> CoA + N-Succinyl-2-L-amino-6-oxoheptanedioate (R04365, EC 2.3.1.117). Catalysed by 2,3,4,5-tetrahydropyridine-2,6-dicarboxylate N-succinyltransferase: dapD (NEF64_17920).
(6) N-Succinyl-2-L-amino-6-oxoheptanedioate <=> N-Succinyl-LL-2,6-diaminoheptanedioate. N-Succinyl-LL-2,6-diaminoheptanedioate + 2-Oxoglutarate <=> N-Succinyl-2-L-amino-6-oxoheptanedioate + L-Glutamate (R04475, EC 2.6.1.17). Catalysed by acetylornithine/N-succinyldiaminopimelate aminotransferase: NEF64_04940.
(7) N-Succinyl-LL-2,6-diaminoheptanedioate => LL-2,6-Diaminoheptanedioate. N-Succinyl-LL-2,6-diaminoheptanedioate + H2O <=> Succinate + LL-2,6-Diaminoheptanedioate (R02734, EC 3.5.1.18). Catalysed by succinyl-diaminopimelate desuccinylase: dapE (NEF64_07400).
(8) LL-2,6-Diaminoheptanedioate <=> meso-2,6-Diaminoheptanedioate. Reaction R02735. No gene is listed for this step.
(9) meso-2,6-Diaminoheptanedioate => L-Lysine. meso-2,6-Diaminoheptanedioate <=> L-Lysine + CO2 (R00451, EC 4.1.1.20). Catalysed by diaminopimelate decarboxylase: lysA (NEF64_00605), NEF64_13700.

## Further reactions
* meso-2,6-Diaminoheptanedioate => UDP-N-acetylmuramoyl-L-alanyl-gamma-D-glutamyl-meso-2,6-diaminopimelate. ATP + UDP-N-acetylmuramoyl-L-alanyl-D-glutamate + meso-2,6-Diaminoheptanedioate <=> ADP + Orthophosphate + UDP-N-acetylmuramoyl-L-alanyl-gamma-D-glutamyl-meso-2,6-diaminopimelate (R02788, EC 6.3.2.13). Catalysed by UDP-N-acetylmuramoyl-L-alanyl-D-glutamate--2,6-diaminopimelate ligase: NEF64_14635.
* UDP-N-acetylmuramoyl-L-alanyl-gamma-D-glutamyl-meso-2,6-diaminopimelate => UDP-N-acetylmuramoyl-L-alanyl-D-glutamyl-6-carboxy-L-lysyl-D-alanyl-D-alanine. ATP + UDP-N-acetylmuramoyl-L-alanyl-gamma-D-glutamyl-meso-2,6-diaminopimelate + D-Alanyl-D-alanine <=> ADP + Orthophosphate + UDP-N-acetylmuramoyl-L-alanyl-D-glutamyl-6-carboxy-L-lysyl-D-alanyl-D-alanine (R04617, EC 6.3.2.10). Catalysed by UDP-N-acetylmuramoyl-tripeptide--D-alanyl-D-alanine ligase: NEF64_14630.
* L-Homoserine <=> L-Aspartate 4-semialdehyde. L-Homoserine + NAD+ <=> L-Aspartate 4-semialdehyde + NADH + H+ (R01773, EC 1.1.1.3). Catalysed by homoserine dehydrogenase: NEF64_16505.
* L-Homoserine <=> L-Aspartate 4-semialdehyde. L-Homoserine + NADP+ <=> L-Aspartate 4-semialdehyde + NADPH + H+ (R01775, EC 1.1.1.3). Catalysed by homoserine dehydrogenase: NEF64_16505.
